EMBL GEMs Kluyvera ascorbata ATCC 33433, a genome-scale metabolic model of Kluyvera ascorbata ATCC 33433: subsystems with one or two reactions
The model file names no subsystems; reactions are grouped by the subsystem or pathway that their identifiers have in BiGG, VMH, KEGG or MetaCyc, so a group may be only a fragment of its pathway.

Benzoate degradation
- CoA + 3-Oxoadipyl-CoA => Acetyl-CoA + Succinyl-CoA in the cytosol. 3-oxoadipyl-CoA thiolase (EC 2.3.1.174), encoded by WP_035895480.1 or MY052_RS04465 [WP_035897652_1].

Urea cycle and metabolism of amino groups
- 4-Aminobutanal + H2O + NADP+ => 4-Aminobutanoate + 2 H+ + NADPH in the cytosol. 4-Aminobutyraldehyde:NAD+ oxidoreductase (EC 1.2.1.3), encoded by WP_035893804.1.

Fatty Acid Degradation
- Crotonoyl-CoA + H+ + NADH => Butanoyl-CoA + NAD+ in the cytosol. Acyl-CoA dehydrogenase (butanoyl-CoA) (EC 1.3.99.2), encoded by WP_035893523.1.
- H+ + Trans-Hex-2-enoyl-CoA + NADH => Hexanoyl-CoA (n-C6:0CoA) + NAD+ in the cytosol. Acyl-CoA dehydrogenase (hexanoyl-CoA) (EC 1.3.1.44), encoded by WP_035893523.1 or fadE [WP_035894460_1].

Vitamins and Cofactor Biosynthesis
- CoA + H2O => 2 H+ + Pantetheine 4'-phosphate + Adenosine 3',5'-bisphosphate in the cytosol. Acyl Carrier Protein Synthase (EC 3.6.1.-), encoded by MY052_RS10120 [WP_035891628_1].
- 2 S-Adenosyl-L-methionine + Coproporphyrinogen III + 2 NADPH + 2 Ferredoxin (oxidized form 4:2) => 2 CO2 + 2 5'-Deoxyadenosine + 2 H+ + 2 L-Methionine + 2 NADP+ + Protoporphyrinogen IX + 2 Ferredoxin (reduced form 4:2) in the cytosol. Oxygen Independent coproporphyrinogen-III oxidase, encoded by WP_035894639.1.

Redox Metabolism
- Formaldehyde + H2O + NAD+ => Formate + 2 H+ + NADH in the cytosol. Aldehyde dehydrogenase  formaldehyde  NAD (EC 1.2.1.46), encoded by WP_035892000.1 or MY052_RS11890 [WP_035896129_1].

Urea cycle/amino group metabolism
- L-Arginine + H2O => Ornithine + Urea in the cytosol. Arginase (EC 3.5.3.1), encoded by WP_035895484.1.

ARG transport
- Ornithine [cytosol] + L-Arginine [extracellular space] <=> L-Arginine [cytosol] + Ornithine [extracellular space]. Arginine/ornithine antiporter, encoded by WP_035895463.1.

Alternate Carbon and Nitrogen source, Amines and Polyamines Metabolism
- Betaine aldehyde + H2O + NADP+ => Glycine betaine + 2 H+ + NADPH in the cytosol. Betaine-aldehyde dehydrogenase (EC 1.2.1.8), encoded by WP_035892000.1.
- H2O + Choline sulfate => Choline + H+ + Sulfate in the cytosol. CHOLINE-SULFATASE-RXN (EC 3.1.6.6), encoded by WP_035896439.1.

Other Amino Acid Metabolism
- Choline + NAD+ => Betaine aldehyde + H+ + NADH in the cytosol. Choline dehydrogenase (EC 1.1.1.1), encoded by WP_035896049.1 or WP_035897266.1.

Nucleotides
- CMP + CTP <=> 2 CDP in the cytosol. Adenylate kinase, encoded by adk [WP_035891831_1].
- CTP + DCMP <=> CDP + DCDP in the cytosol. Adenylate kinase, encoded by adk [WP_035891831_1].

Nucleotide Metabolism
- ATP + Ammonium + UTP => ADP + CTP + 2 H+ + Phosphate in the cytosol. CTP synthase  NH3 (EC 6.3.4.2), encoded by WP_035897167.1.
- H+ + H2O + 5-Methylcytosine <=> Ammonium + Thymine in the cytosol. 5-Methylcytosine aminohydrolase (EC 3.5.4.1), encoded by tadA [WP_072011316_1].

Secondary transporters
- 2-Dehydro-3-deoxy-D-gluconate [extracellular space] + H+ [extracellular space] <=> 2-Dehydro-3-deoxy-D-gluconate [cytosol] + H+ [cytosol]. 2-dehydro-3-deoxy-D-gluconate transport via proton symport, reversible, encoded by WP_035891905.1.
- H+ [extracellular space] + D-Sorbitol [extracellular space] => H+ [cytosol] + D-Sorbitol [cytosol]. D sorbitol transport in via proton symport, encoded by MY052_RS19865 [WP_035893072_1].

Methane metabolism
- Formate + NAD+ => CO2 + NADH in the cytosol. Formate dehydrogenase (EC 1.2.1.2), encoded by (WP_035892090.1 and WP_035892324.1) or (WP_035892324.1 and WP_035896477.1).

Wood Ljungadhl Pathway
- CO2 + H+ + Ferredoxin (reduced form 4:2) => Formate + Ferredoxin (oxidized form 4:2) in the cytosol. Formate Dehydrogenase(Ferredoxin dependent), encoded by WP_035892554.1.

Iron uptake and metabolism
- 2 Flavodoxin semi oxidized + NADPH => 2 Flavodoxin reduced + H+ + NADP+ in the cytosol. Flavodoxin reductase (NADPH), encoded by (fldB [WP_035895556_1] and WP_035895858.1) or (WP_035895858.1 and WP_072011360.1).

Membrane bioenergetics
- FMN + H+ + NADPH => NADP+ + Flavin mononucleotide reduced in the cytosol. FMN reductase  NADPH dependent, encoded by WP_072011393.1.

Photosynthesis
- H+ + NADP+ + 2 Reduced ferredoxin <=> NADPH + 2 Oxidized ferredoxin in the cytosol. Ferredoxin---NADP+ reductase (EC 1.18.1.2), no gene assigned.

Glycolysis
- FAD [cytosol] + D-Gluconate [periplasm] <=> FADH2 [cytosol] + 2-Dehydro-D-gluconate [periplasm]. GADktpp (EC 1.1.99.3), no gene assigned.

Glutathione metabolism
- 2 Reduced glutathione + Hydrogen peroxide => Oxidized glutathione + 2 H2O in the cytosol. Glutathione peridoxase (EC 1.11.1.9), encoded by WP_035894533.1 or WP_035896274.1.

Butanoate metabolism
- CO2 + H2O <=> H+ + Bicarbonate in the cytosol. HCO3 equilibration reaction (EC 4.2.1.1), encoded by can [WP_035891925_1] or MY052_RS14385 [WP_035897790_1] (can also be spontaneous).

Tyrosine metabolism
- 2-Hydroxyhepta-2-4-dienedioate <=> 2-Oxohept-3-ene-1,7-dioate in the cytosol. 2-hydroxyhepta-2,4-diene-1,7-dioate isomerase, encoded by WP_035892048.1 or WP_035896720.1.
- H2O + 2-Oxohept-3-ene-1,7-dioate => 2,4-Dihydroxyhept-2-enedioate in the cytosol. 2-oxo-hept-3-ene-1,7-dioate hydratase (EC 4.2.1.-), encoded by WP_035897847.1.

Energy Metabolism
- 2 H+ [cytosol] + H2 [cytosol] + Menaquinone 8 [cytosol] => Menaquinol 8 [cytosol] + 2 H+ [extracellular space]. Hydrogenase (menaquinone8: 2 protons), encoded by WP_035896470.1 and WP_035896473.1.

Central Metabolism
- Myo-Inositol + NAD+ => H+ + NADH + 2-Inosose in the cytosol. Inositol 2-dehydrogenase (EC 1.1.1.18), encoded by MY052_RS21345 [WP_035896268_1].

Polyprenyl Metabolism
- 2-C-methyl-D-erythritol 2,4-cyclodiphosphate + H+ => 1-hydroxy-2-methyl-2-(E)-butenyl 4-diphosphate + H2O in the cytosol. 2C-methyl-D-erythritol 2,4 cyclodiphosphate dehydratase, encoded by ispG [WP_035891392_1].

Inositol phosphate metabolism
- D-Glucose 6-phosphate => 1D-myo-Inositol 1-phosphate in the cytosol. Myo Inositol 1 phosphate synthase (EC 5.5.1.4), no gene assigned.

Oxidoreduction of electron transfer metabolites
- 4.5 H+ [cytosol] + NADH [cytosol] + Ubiquinone-8 [cytosol] => NAD+ [cytosol] + Ubiquinol-8 [cytosol] + 3.5 H+ [extracellular space]. NADH dehydrogenase (ubiquinone-8 & 3.5 protons) (EC 1.6.5.3), encoded by nuoI [WP_000172742_1] and nuoB [WP_002913178_1] and nuoN [WP_035892474_1] and nuoM [WP_035892475_1] and nuoL [WP_035892476_1] and nuoK [WP_035892477_1] and WP_035892478.1 and nuoH [WP_035892479_1] and nuoG [WP_035892480_1] and WP_035892481.1 and nuoE [WP_035892483_1] and WP_035892484.1 and WP_035892529.1.
- H+ + NADPH + Succinyl-CoA <=> CoA + NADP+ + Succinic semialdehyde in the cytosol. Succinyl-coA reductase (NADPH) (EC 1.2.1.76), encoded by WP_035891201.1.

Other
- H+ + Ammonia <=> Ammonium in the cytosol. Ammomnium proton dissociation, spontaneous (no gene).

Biomass and maintenance functions
- ATP + H2O => ADP + H+ + Phosphate in the cytosol. Nucleoside-triphosphatase (ATP) (EC 3.6.4.9), encoded by ftsH [WP_035891115_1] or WP_035891372.1 or WP_072011381.1.
- ATP + H2O => ADP + H+ + Phosphate in the cytosol. ATP maintenance requirement (EC 3.6.1.15, 3.6.1.3, 3.6.1.5), spontaneous (no gene).

Pyrimidine metabolism
- H2O + UTP => H+ + Phosphate + UDP in the cytosol. Nucleoside-triphosphatase (UTP) (EC 3.6.1.5), encoded by WP_035896365.1 or WP_035897676.1.

Nitrite metabolism
- Nitrate + Reduced thioredoxin => H2O + Nitrite + Oxidized thioredoxin in the cytosol. NTRARz, encoded by WP_035895140.1.

ORN transport
- ATP [cytosol] + H2O [cytosol] + Ornithine [extracellular space] => ADP [cytosol] + H+ [cytosol] + Ornithine [cytosol] + Phosphate [cytosol]. Ornithine transport via ABC system (EC 3.6.3.21), encoded by WP_035892510.1 and MY052_RS07445 [WP_035892511_1] and MY052_RS07440 [WP_035892513_1] and argT [WP_035892516_1].

Amino Acid Metabolism
- N2-Acetyl-L-ornithine + L-Glutamate <=> N-Acetyl-L-glutamate + Ornithine in the cytosol. Ornithine transacetylase (EC 2.3.1.35), encoded by WP_035896808.1.
- L-Homoserine + O-Phospho-L-serine => O-Phospho-L-homoserine + L-Serine in the cytosol. Phosphoserine:homoserine phosphotransferase, encoded by yrfG [WP_035892109_1].

Phenylalanine metabolism
- H+ + L-Phenylalanine => CO2 + Phenethylamine in the cytosol. L-Phenylalanine carboxy-lyase (EC 4.1.1.53), no gene assigned.
- H2O + O2 + Phenethylamine => Hydrogen peroxide + Ammonium + Phenylacetaldehyde in the cytosol. Phenethylamine oxidase (EC 1.4.3.6), encoded by WP_035897374.1.

Respiration
- ATP + Diphosphate => ADP + Inorganic triphosphate in the cytosol. Polyphosphate kinase, encoded by ppk1 [WP_035891442_1].
- ATP + Phosphate => ADP + Diphosphate in the cytosol. Polyphosphate kinase, encoded by ppk1 [WP_035891442_1].

Vitamin B6 metabolism
- O2 + Pyridoxine => Hydrogen peroxide + Pyridoxal in the cytosol. Pyridoxine oxidase (EC 1.4.3.5), encoded by WP_035894214.1.

Raffinose Metabolism
- H2O + Raffinose => D-Fructose + Melibiose in the cytosol. Raffinose hydrolyzing enzyme (EC 3.2.1.26), encoded by WP_035891595.1 or WP_035894875.1.

Alternate Carbon source
- H2O + Raffinose => D-Fructose + Melibiose in the periplasm. Raffinose hydrolase (EC 3.2.1.26), encoded by WP_035891595.1 or WP_035894875.1.

Fructose and mannose metabolism
- H+ [extracellular space] + L-Rhamnose [extracellular space] => H+ [cytosol] + L-Rhamnose [cytosol]. L-rhamnose transport via proton symport, encoded by WP_035892346.1 or WP_035895246.1.
- NAD+ + D-Sorbitol => D-Fructose + H+ + NADH in the cytosol. D sorbitol dehydrogenase  D fructose producing (EC 1.1.1.15), no gene assigned.

SUCC transport
- ATP [cytosol] + H2O [cytosol] + Succinate [extracellular space] => ADP [cytosol] + H+ [cytosol] + Phosphate [cytosol] + Succinate [cytosol]. Succinate transport via ABC system, encoded by WP_035893718.1.

FUM transport
- Succinate [cytosol] + Fumarate [extracellular space] <=> Fumarate [cytosol] + Succinate [extracellular space]. Succinate:fumarate antiporter, encoded by WP_035894340.1.

Cofactor and Prosthetic Group Metabolism
- Hydrogen peroxide + Reduced thioredoxin => 2 H2O + Oxidized thioredoxin in the cytosol. Hydrogen peroxide reductase (thioredoxin) (EC 1.11.1.16), encoded by WP_035896274.1 or (trxA [WP_002883224_1] and WP_035891891.1) or (WP_035891891.1 and WP_035893806.1) or (ahpC [WP_035895873_1] and MY052_RS00425 [WP_035895974_1]).

Thiamine metabolism
- H2O + Thiamin => 4-Amino-5-hydroxymethyl-2-methylpyrimidine + 4-Methyl-5-(2-hydroxyethyl)-thiazole + H+ in the cytosol. Thiaminase (EC 3.5.99.2), no gene assigned.

Tryptophan metabolism
- 2-Oxoglutarate + L-Tryptophan <=> L-Glutamate + Indolepyruvate in the cytosol. Tryptophan transaminase (EC 2.6.1.27), encoded by MY052_RS03440 [WP_035892067_1] or WP_035894490.1 or WP_035896623.1 or WP_035896756.1.